Miscellaneous in Fusobacterium ulcerans 12 1B
Subsystem of AGORA2 Fusobacterium ulcerans 12 1B, a genome-scale metabolic model of Fusobacterium ulcerans 12 1B, version 2.01. It holds 13 reactions and 24 genes.

1. Amide hydrolase
   Amide + Water <=> R total + Ammonium  (cytosol)
   Genes: (HMPREF0402_RS15960 or HMPREF0402_RS08615 or WP_008695824.1 or HMPREF0402_RS17835 or HMPREF0402_RS02520 or HMPREF0402_RS03745) or (WP_008697964.1 or HMPREF0402_RS14095)

2. cyclic 2,3-diphosphoglycerate synthase
   2,3-bisphosphonato-D-glycerate(5-) + ATP + proton <=> ADP + Cyclic 2,3-bisphospho-D-glycerate + hydrogenphosphate  (cytosol)
   Genes: WP_005979520.1 or HMPREF0402_RS15990

3. 2-Deoxyribonucleoside triphosphate:oxydized-thioredoxin 2-oxidoreductase
   2-Deoxyribonucleoside triphosphate + Water + Oxidized thioredoxin <=> Ribonucleoside triphosphate + Reduced thioredoxin  (cytosol)
   Genes: WP_008696995.1

4. D-Glyceraldehyde 3-phosphate phosphatase
   L-arginine + Glyceraldehyde 3-phosphate <=> proton + L-N2-(2-Carboxyethyl)arginine + hydrogenphosphate  (cytosol)
   Genes: WP_008699255.1 or HMPREF0402_RS16550

5. Carboxylic Acid Dissociation, EC 4.2.1.1
   Carbon dioxide + Water <=> proton + Bicarbonate  (cytosol)
   Genes: HMPREF0402_RS05255 or WP_008695453.1
   MetaNetX MNXR2856

6. Peptidylproline Cis-Trans-Isomerase, EC 5.2.1.8
   Peptidylproline-(Omega=0) <=> Peptidylproline-(Omega=180)  (cytosol)
   Genes: C4N20_RS14885 or WP_008699576.1
   Rhea 16240; KEGG R04273

7. Histone Acetyltransferase, EC 2.3.1.48
   Histone-N6-Acetyl-L-Lysine + Coenzyme A <=> Histone-L-Lysine + Acetyl-CoA  (cytosol)
   Genes: WP_016361711.1
   Rhea 21995; KEGG R03552

8. alcohol:NAD+ oxidoreductase
   2-Hydroxymethylnaphthalene + Nicotinamide adenine dinucleotide <=> 2-Naphthaldehyde + proton + Nicotinamide adenine dinucleotide - reduced  (cytosol)
   Genes: WP_008698064.1 or WP_008699199.1 or HMPREF0402_RS12145 or HMPREF0402_RS03125 or HMPREF0402_RS13675

9. alcohol:NAD+ oxidoreductase
   1-Hydroxymethylnaphthalene + Nicotinamide adenine dinucleotide <=> 1-Naphthaldehyde + proton + Nicotinamide adenine dinucleotide - reduced  (cytosol)
   Genes: HMPREF0402_RS12145 or HMPREF0402_RS03125 or WP_008698064.1 or WP_008699199.1 or HMPREF0402_RS13675

10. primary_alcohol:NAD+ oxidoreductase
   Primary alcohol + Nicotinamide adenine dinucleotide <=> Aldehyde + proton + Nicotinamide adenine dinucleotide - reduced  (cytosol)
   Genes: HMPREF0402_RS03125 or HMPREF0402_RS12145 or WP_008699199.1 or WP_008698064.1 or HMPREF0402_RS13675

11. Aldehyde:oxygen oxidoreductase
   Aldehyde + Water + O2 => R total + Hydrogen peroxide + proton  (cytosol)
   Genes: WP_008697187.1

12. Secondary_alcohol:NAD+ oxidoreductase
   Secondary alcohol + Nicotinamide adenine dinucleotide <=> proton + Ketone + Nicotinamide adenine dinucleotide - reduced  (cytosol)
   Genes: HMPREF0402_RS12145 or HMPREF0402_RS03125 or WP_008698064.1 or WP_008699199.1 or HMPREF0402_RS13675

13. (S)-Methylmalonate Semialdehyde:Oxygen Oxidoreductase Valine, Leucine And Isoleucine Degradation, EC 1.2.3.1
   Methylmalonate + Hydrogen peroxide + proton <=> 2-methyl-3-oxopropanoate + Water + O2  (cytosol)
   Genes: WP_008697187.1

Genes: WP_008697187.1, HMPREF0402_RS15960, HMPREF0402_RS08615, WP_008695824.1, HMPREF0402_RS17835, HMPREF0402_RS02520, HMPREF0402_RS03745, WP_008697964.1, HMPREF0402_RS14095, WP_005979520.1, HMPREF0402_RS15990, WP_008696995.1, WP_008699255.1, HMPREF0402_RS16550, HMPREF0402_RS05255, WP_008695453.1, C4N20_RS14885, WP_008699576.1, WP_016361711.1, WP_008698064.1, WP_008699199.1, HMPREF0402_RS12145, HMPREF0402_RS03125, HMPREF0402_RS13675